Protein modification > cysteine disulfide formation > mitochondrion > sulfhydryl oxidase (ERV1)
Carpinus fangiana, MapMan bin assignment (PLAZA 5.0)

Identifier: 18.12.3.1
Parent bin: Protein modification > cysteine disulfide formation > mitochondrion

Genes assigned to this bin (2):
- Cfa004647
- Cfa024926
